Urate degradation in Pseudoduganella guangdongensis

Class: Purine metabolism. Proteins placed by automatic annotation (unreviewed entries).

Other members. Genes: GTP41_04625 (A0A6N9HCU2), GTP41_22910 (A0A6N9HN54)
